One subsystem of EMBL GEMs Saccharomonospora viridis DSM 43017, a genome-scale metabolic model of Saccharomonospora viridis DSM 43017: 7 reactions and 10 genes.
The model file names no subsystems; reactions are grouped by the subsystem or pathway that their identifiers have in BiGG, VMH, KEGG or MetaCyc, so a group may be only a fragment of its pathway.

1. Alanine racemase, EC 5.1.1.1
   L-Alanine ⇌ D-Alanine  (cytosol)
   Genes: WP_012795963.1

2. D-Amino acid dehydrogenase, EC 1.4.99.1
   D-Alanine + FAD + H2O → FADH2 + Ammonium + Pyruvate  (cytosol)
   Genes: WP_015786650.1

3. L-alanine transaminase, EC 2.6.1.2
   2-Oxoglutarate + L-Alanine ⇌ L-Glutamate + Pyruvate  (cytosol)
   Genes: WP_012796126.1 or WP_015786676.1

4. Aspartate transaminase, EC 2.6.1.1
   2-Oxoglutarate + L-Aspartate ⇌ L-Glutamate + Oxaloacetate  (cytosol)
   Genes: WP_012795871.1 or WP_015786676.1 or WP_015788064.1

5. L-asparaginase, EC 3.5.1.38
   L-Asparagine + H2O → L-Aspartate + Ammonium  (cytosol)
   Genes: WP_015788157.1

6. Asparagine synthase (glutamine-hydrolysing), EC 6.3.5.4
   L-Aspartate + ATP + L-Glutamine + H2O → AMP + L-Asparagine + L-Glutamate + H+ + Diphosphate  (cytosol)
   Genes: WP_012795726.1 or WP_015785433.1

7. L-aspartate oxidase, EC 1.4.3.2
   L-Aspartate + H2O + O2 → Hydrogen peroxide + Ammonium + Oxaloacetate  (cytosol)
   Genes: WP_015785455.1

Subsystem: Alanine and Aspartate Metabolism